One subsystem of EMBL GEMs Cohnella kolymensis VKM B 2846, a genome-scale metabolic model of Cohnella kolymensis VKM B 2846: 20 reactions and 9 genes.
The model file names no subsystems; reactions are grouped by the subsystem or pathway that their identifiers have in BiGG, VMH, KEGG or MetaCyc, so a group may be only a fragment of its pathway.

- D-Alanyl-D-alanine + H2O => 2 D-Alanine in the cytosol. D-alanine-D-alanine dipeptidase (EC 3.4.13.22), encoded by WP_052476464.1.
- H2O + Two disacharide linked murein units, tetrapeptide corsslinked tetrapeptide (A2pm->D-ala) (middle of chain) => Two linked disacharide tetrapeptide murein units (uncrosslinked, middle of chain) in the periplasm. Murein D,D-endopeptidase (murein4px4p) (periplasm), no gene assigned.
- Two linked disacharide tetrapeptide murein units (uncrosslinked, middle of chain) => 2 N-Acetyl-D-glucosamine(anhydrous)N-Acetylmuramyl-tetrapeptide in the periplasm. Murein lytic transglycosylase (murein4p4p) (periplasm), encoded by WP_052476398.1.
- N-Acetyl-D-glucosamine(anhydrous)N-Acetylmuramyl-tetrapeptide + H2O => L-alanine-D-glutamate-meso-2,6-diaminoheptanedioate-D-alanine + N-Acetyl-D-glucosamine(anhydrous)N-Acetylmuramic acid in the periplasm. N-Acetyl-D-glucosamine(anhydrous)N-Acetylmuramyl-tetrapeptide amidase (periplasm), encoded by WP_052475866.1 or WP_082034102.1.
- N-Acetyl-D-glucosamine(anhydrous)N-Acetylmuramyl-tetrapeptide [periplasm] + H+ [periplasm] => N-Acetyl-D-glucosamine(anhydrous)N-Acetylmuramyl-tetrapeptide [cytosol] + H+ [cytosol]. GlcNAc-anhMurNAc tetrapeptide transport in via proton symport (periplasm), no gene assigned.
- N-Acetyl-D-glucosamine(anhydrous)N-Acetylmuramyl-tetrapeptide + H2O => L-alanine-D-glutamate-meso-2,6-diaminoheptanedioate-D-alanine + N-Acetyl-D-glucosamine(anhydrous)N-Acetylmuramic acid in the cytosol. N-Acetyl-D-glucosamine(anhydrous)N-Acetylmuramyl-tetrapeptide amidase, encoded by WP_082034102.1.
- L-alanine-D-glutamate-meso-2,6-diaminoheptanedioate-D-alanine + H2O => L-alanine-D-glutamate-meso-2,6-diaminoheptanedioate + D-Alanine in the cytosol. Tetrapeptide L,D-carboxypeptidase, no gene assigned.
- L-alanine-D-glutamate-meso-2,6-diaminoheptanedioate + ATP + UDP-N-acetylmuramate => ADP + H+ + Phosphate + UDP-N-acetylmuramoyl-L-alanyl-D-gamma-glutamyl-meso-2,6-diaminopimelate in the cytosol. UDP-N-acetylmuramate:L-alanyl-gamma-D-glutamyl-meso-diaminopimelate ligase, no gene assigned.
- N-Acetyl-D-glucosamine(anhydrous)N-Acetylmuramic acid + H2O => N-Acetyl-D-glucosamine + 1,6-anhydrous-N-Acetylmuramate in the cytosol. N-Acetyl-D-glucosamine(anhydrous)N-Acetylmuramyl beta -1,4-N-acetylglucosaminidase, encoded by WP_082034258.1.
- N-Acetyl-D-glucosamine + ATP => N-Acetyl-D-glucosamine 6-phosphate + ADP + H+ in the cytosol. N-acetylglucosamine kinase (EC 2.7.1.59), no gene assigned.
- 1,6-anhydrous-N-Acetylmuramate + ATP + H2O => N-acetylmuramate 6-phosphate + ADP + H+ in the cytosol. 1,6-anhydrous-N-Acetylmuramate kinase, encoded by WP_041059264.1.
- N-Acetyl-D-glucosamine(anhydrous)N-Acetylmuramyl-tetrapeptide + H2O => N-Acetyl-D-glucosamine + 1,6-anhydrous-N-Acetylmuramyl-tetrapeptide in the cytosol. N-Acetyl-D-glucosamine(anhydrous)N-Acetylmuramyl-tetrapeptide beta -1,4-N-acetylglucosaminidase, encoded by WP_082034258.1.
- 1,6-anhydrous-N-Acetylmuramyl-tetrapeptide + H2O => L-alanine-D-glutamate-meso-2,6-diaminoheptanedioate-D-alanine + 1,6-anhydrous-N-Acetylmuramate in the cytosol. Anhydrous-N-Acetylmuramyl-tetrapeptide amidase, encoded by WP_082034102.1.
- H2O + Two disacharide linked murein units, pentapeptide corsslinked tripeptide (A2pm->A2pm) (middle of chain) => Two linked disacharide pentapeptide and tripeptide murein units (uncrosslinked, middle of chain) in the periplasm. Murein L,D-endopeptidase (murein5px3p) (periplasm), encoded by WP_041061353.1 or WP_041066163.1 or WP_082034393.1.
- Two linked disacharide tetrapeptide and tripeptide murein units (uncrosslinked, middle of chain) => N-Acetyl-D-glucosamine(anhydrous)N-Acetylmuramyl-tripeptide + N-Acetyl-D-glucosamine(anhydrous)N-Acetylmuramyl-tetrapeptide in the periplasm. Murein lytic transglycosylase (murein4p3p) (periplasm), encoded by WP_052476398.1.
- N-Acetyl-D-glucosamine(anhydrous)N-Acetylmuramyl-tripeptide [periplasm] + H+ [periplasm] => N-Acetyl-D-glucosamine(anhydrous)N-Acetylmuramyl-tripeptide [cytosol] + H+ [cytosol]. GlcNAc-anhMurNAc tripeptide transport in via proton symport (periplasm), no gene assigned.
- N-Acetyl-D-glucosamine(anhydrous)N-Acetylmuramyl-tripeptide + H2O => L-alanine-D-glutamate-meso-2,6-diaminoheptanedioate + N-Acetyl-D-glucosamine(anhydrous)N-Acetylmuramic acid in the cytosol. N-Acetyl-D-glucosamine(anhydrous)N-Acetylmuramyl-tripeptide amidase, encoded by WP_082034102.1.
- N-Acetyl-D-glucosamine(anhydrous)N-Acetylmuramyl-tripeptide + H2O => N-Acetyl-D-glucosamine + 1,6-anhydrous-N-Acetylmuramyl-tripeptide in the cytosol. N-Acetyl-D-glucosamine(anhydrous)N-Acetylmuramyl-tripeptide beta -1,4-N-acetylglucosaminidase, encoded by WP_082034258.1.
- 1,6-anhydrous-N-Acetylmuramyl-tripeptide + H2O => L-alanine-D-glutamate-meso-2,6-diaminoheptanedioate + 1,6-anhydrous-N-Acetylmuramate in the cytosol. Anhydrous-N-Acetylmuramyl-tripeptide amidase, encoded by WP_082034102.1.
- Two linked disacharide tripeptide murein units (uncrosslinked, middle of chain) => 2 N-Acetyl-D-glucosamine(anhydrous)N-Acetylmuramyl-tripeptide in the periplasm. Murein lytic transglycosylase (murein3p3p) (periplasm), encoded by WP_052476398.1.

Genes: WP_082034102.1, WP_082034258.1, WP_052475866.1, WP_052476464.1, WP_041059264.1, WP_041061353.1, WP_041066163.1, WP_082034393.1, WP_052476398.1

Subsystem: Murein Recycling